MapMan bin: Cell cycle organisation > mitosis and meiosis > meiotic recombination > meiotic double strand break processing > MRE11-RAD50-NBS1 (MRN) complex > component RAD50
Species: Musa acuminata
Database: MapMan bin assignment (PLAZA 5.0)
Identifier: 13.3.5.3.1.2
Parent bin: Cell cycle organisation > mitosis and meiosis > meiotic recombination > meiotic double strand break processing > MRE11-RAD50-NBS1 (MRN) complex

Genes assigned to this bin (1):
- Ma09_g07000
